MapMan bin: Carbohydrate metabolism > starch metabolism > degradation > maltose metabolism > cytosolic glucanotransferase (DPE2)
Species: Eucalyptus grandis
Database: MapMan bin assignment (PLAZA 5.0)
Identifier: 3.2.3.5.1
Parent bin: Carbohydrate metabolism > starch metabolism > degradation > maltose metabolism

Genes assigned to this bin (1):
- LOC104425401 (4-alpha-glucanotransferase DPE2)
